Organism: Paenibacillus polysaccharolyticus. Proteins placed by automatic annotation (unreviewed entries).

Member: glucose-1-phosphate adenylyltransferase (EC 2.7.7.27). Genes: glgC (SAMN05720606_10367, A0A1G5DX04), glgC (SAMN05720606_10953, A0A1G5IPH7)
  alpha-D-glucose 1-phosphate + ATP + H(+) = ADP-alpha-D-glucose + diphosphate [RHEA:12120]
Member: starch synthase (EC 2.4.1.21). Genes: glgA (SAMN05720606_10365, A0A1G5DX14)
  [(1->4)-alpha-D-glucosyl](n) + ADP-alpha-D-glucose = [(1->4)-alpha-D-glucosyl](n+1) + ADP + H(+) [RHEA:18189]
Other members. Genes: glgB (SAMN05720606_10366, A0A1G5DX46)

Pathway: glycogen biosynthesis (glycan biosynthesis) in Paenibacillus polysaccharolyticus.
